AGORA2 Eggerthella lenta 326I6NA: Thiamine metabolism
Organism: Eggerthella lenta 326I6NA
9 reactions and 24 genes.

1. 4-amino-5-hydroxymethyl-2-methylpyrimidine synthetase
   5-amino-1-(5-phospho-D-ribosyl)imidazole + H2O -> 4-Amino-5-hydroxymethyl-2-methylpyrimidine + glycolaldehyde + 0.5 O2 + phosphate  (cytosol)
   Genes: Eggerthella_lenta_326I6NA.CDS.2687 or Eggerthella_lenta_326I6NA.CDS.2687_CDS

2. hydroxymethylpyrimidine kinase (ATP), EC 2.7.1.49
   4-Amino-5-hydroxymethyl-2-methylpyrimidine + ATP -> 4-Amino-2-methyl-5-phosphomethylpyrimidine + ADP + H+  (cytosol)
   Genes: Eggerthella_lenta_326I6NA.CDS.2684_CDS or Eggerthella_lenta_326I6NA.CDS.2684

3. phosphomethylpyrimidine kinase, EC 2.7.4.7
   4-Amino-2-methyl-5-phosphomethylpyrimidine + ATP -> 2-Methyl-4-amino-5-hydroxymethylpyrimidine diphosphate + ADP  (cytosol)
   Genes: Eggerthella_lenta_326I6NA.CDS.2684 or Eggerthella_lenta_326I6NA.CDS.2684_CDS

4. thiamine-phosphate diphosphorylase, EC 2.5.1.3
   2-Methyl-4-amino-5-hydroxymethylpyrimidine diphosphate + 4-Methyl-5-(2-phosphoethyl)-thiazole + H+ -> Diphosphate + Thiamin monophosphate  (cytosol)
   Genes: Eggerthella_lenta_326I6NA.CDS.2685 or Eggerthella_lenta_326I6NA.CDS.2685_CDS

5. 4-amino-2-methyl-5-phosphomethylpyrimidine synthetase
   5-amino-1-(5-phospho-D-ribosyl)imidazole + H2O + NAD+ -> 4-Amino-2-methyl-5-phosphomethylpyrimidine + 2 Formate + 3 H+ + NADH  (cytosol)

6. thiazole phosphate synthesis
   ATP + L-cysteine + 1-deoxy-D-xylulose 5-phosphate + L-tyrosine -> 4-Hydroxy-benzyl alcohol + 4-Methyl-5-(2-phosphoethyl)-thiazole + L-alanine + AMP + CO2 + H2O + H+ + Diphosphate  (cytosol)
   Genes: (Eggerthella_lenta_326I6NA.CDS.1695 or Eggerthella_lenta_326I6NA.CDS.1695_CDS) and unknown gene and (Eggerthella_lenta_326I6NA.CDS.2399_CDS or Eggerthella_lenta_326I6NA.CDS.1632_CDS or Eggerthella_lenta_326I6NA.CDS.48_CDS or Eggerthella_lenta_326I6NA.CDS.2399 or Eggerthella_lenta_326I6NA.CDS.48 or Eggerthella_lenta_326I6NA.CDS.1632) and (Eggerthella_lenta_326I6NA.CDS.1696_CDS or Eggerthella_lenta_326I6NA.CDS.1696) and unknown gene and (Eggerthella_lenta_326I6NA.CDS.1694_CDS or Eggerthella_lenta_326I6NA.CDS.1694)

7. Thiamin Pyrophosphokinase (Ec 2.7.6.2)
   ATP + Thiamin -> AMP + H+ + Thiamine diphosphate  (cytosol)
   Genes: Eggerthella_lenta_326I6NA.CDS.2696_CDS or Eggerthella_lenta_326I6NA.CDS.2696

8. thiaminase, EC 3.5.99.2
   H2O + Thiamin -> 4-Amino-5-hydroxymethyl-2-methylpyrimidine + 4-Methyl-5-(2-hydroxyethyl)-thiazole + H+  (cytosol)
   Genes: Eggerthella_lenta_326I6NA.CDS.1901_CDS or Eggerthella_lenta_326I6NA.CDS.1901

9. hydroxyethylthiazole kinase, EC 2.7.1.50
   4-Methyl-5-(2-hydroxyethyl)-thiazole + ATP -> 4-Methyl-5-(2-phosphoethyl)-thiazole + ADP + H+  (cytosol)
   Genes: Eggerthella_lenta_326I6NA.CDS.2686_CDS or Eggerthella_lenta_326I6NA.CDS.2686